Methylglyoxal Metabolism in Anaerolinea thermolimosa IMO 1
Subsystem of EMBL GEMs Anaerolinea thermolimosa IMO 1, a genome-scale metabolic model of Anaerolinea thermolimosa IMO 1. It holds 4 reactions and 6 genes.
The model file names no subsystems; reactions are grouped by the subsystem or pathway that their identifiers have in BiGG, VMH, KEGG or MetaCyc, so a group may be only a fragment of its pathway.

1. Methylglyoxal synthase, EC 4.2.3.3
   Dihydroxyacetone phosphate → Methylglyoxal + Phosphate  (cytosol)
   Genes: WP_062188821.1 or WP_062193904.1 (can also be spontaneous)

2. Aldose reductase (methylglyoxal), EC 1.1.1.-
   H+ + Methylglyoxal + Nicotinamide adenine dinucleotide phosphate - reduced → Acetol + Nicotinamide adenine dinucleotide phosphate  (cytosol)
   Genes: WP_062194082.1 or WP_062196420.1

3. Lactoylglutathione lyase, EC 4.4.1.5
   Reduced glutathione + Methylglyoxal → (R)-S-Lactoylglutathione  (cytosol)
   Genes: WP_062193480.1

4. Hydroxyacylglutathione hydrolase, EC 3.1.2.6
   H2O + (R)-S-Lactoylglutathione → Reduced glutathione + H+ + D-Lactate  (cytosol)
   Genes: WP_062189850.1